Organism: Arabidopsis thaliana
Source: MapMan bin assignment (Mercator4 X4, Ensembl Plants 39)

CPN60 chaperone complex (4):
CPN60B Cpn60alpha2 Cpn60beta4 Cpn60beta3

CPN20 auxiliary co-chaperone (1):
CPN20

CPN10 auxiliary co-chaperone (2):
- AT3G60210 (GroES-like family protein)
- CHL-CPN10 (chloroplast chaperonin 10)

RbcX factor (2):
RbcX1, RbcX2

RAF1 factor (2):
- AT3G04550 (rubisco accumulation factor-like protein)
- AT5G28500 (rubisco accumulation factor-like protein)

RAF2 factor (1):
- AT5G51110 (Transcriptional coactivator/pterin dehydratase)

BSD2 factor (1):
AT3G47650

MapMan bin: Photosynthesis > calvin cycle > ribulose-1,5-bisphosphat carboxylase/oxygenase (RuBisCo) activity > RuBisCo assembly
Identifier: 1.2.1.2
Parent bin: Photosynthesis > calvin cycle > ribulose-1,5-bisphosphat carboxylase/oxygenase (RuBisCo) activity
Child terms with annotated genes: Photosynthesis > calvin cycle > ribulose-1,5-bisphosphat carboxylase/oxygenase (RuBisCo) activity > RuBisCo assembly > CPN60 assembly chaperone complex (4); Photosynthesis > calvin cycle > ribulose-1,5-bisphosphat carboxylase/oxygenase (RuBisCo) activity > RuBisCo assembly > CPN20 auxiliary co-chaperone (1); Photosynthesis > calvin cycle > ribulose-1,5-bisphosphat carboxylase/oxygenase (RuBisCo) activity > RuBisCo assembly > CPN10 auxiliary co-chaperone (2); Photosynthesis > calvin cycle > ribulose-1,5-bisphosphat carboxylase/oxygenase (RuBisCo) activity > RuBisCo assembly > RbcX assembly factor (2); Photosynthesis > calvin cycle > ribulose-1,5-bisphosphat carboxylase/oxygenase (RuBisCo) activity > RuBisCo assembly > RAF1 assembly factor (2); Photosynthesis > calvin cycle > ribulose-1,5-bisphosphat carboxylase/oxygenase (RuBisCo) activity > RuBisCo assembly > RAF2 assembly factor (1); Photosynthesis > calvin cycle > ribulose-1,5-bisphosphat carboxylase/oxygenase (RuBisCo) activity > RuBisCo assembly > BSD2 assembly factor (1)
